Phenylalanine, tyrosine and tryptophan biosynthesis in Nitrososphaera viennensis EN76
Subsystem of KBase model GCF_000698785.1, a genome-scale metabolic model of Nitrososphaera viennensis EN76. It holds 17 reactions and 12 genes.
The model file names no subsystems; reactions are grouped by the subsystem or pathway that their identifiers have in BiGG, VMH, KEGG or MetaCyc, so a group may be only a fragment of its pathway.

reaction | equation | compartment | EC | gene rule | PMID
ATP:shikimate 3-phosphotransferase | ATP + Shikimate ⇌ ADP + H+ + 3-phosphoshikimate | cytosol | 2.7.1.71 | NVIE_RS02830 | -
Phosphoenolpyruvate:3-phosphoshikimate 5-O-(1-carboxyvinyl)-transferase | Phosphoenolpyruvate + 3-phosphoshikimate ⇌ Phosphate + 5-O--1-Carboxyvinyl-3-phosphoshikimate | cytosol | 2.5.1.19 | aroA | -
5-O-(1-Carboxyvinyl)-3-phosphoshikimate phosphate-lyase (chorismate-forming) | 5-O--1-Carboxyvinyl-3-phosphoshikimate → Phosphate + Chorismate | cytosol | 4.2.3.5 | aroC | -
Chorismate pyruvate-lyase (amino-accepting) | L-Glutamine + Chorismate → Pyruvate + L-Glutamate + H+ + Anthranilate | cytosol | 4.1.3.27 | NVIE_RS02320 and NVIE_RS02640 | -
N-(5-Phospho-D-ribosyl)anthranilate:pyrophosphate phosphoribosyl-transferase | Anthranilate + PRPP → PPi + H+ + N-5-phosphoribosyl-anthranilate | cytosol | 2.4.2.18 | trpD | -
N-(5-Phospho-beta-D-ribosyl)anthranilate ketol-isomerase | N-5-phosphoribosyl-anthranilate → 1-(2-carboxyphenylamino)-1-deoxyribulose 5-phosphate | cytosol | 5.3.1.24 | - | -
1-(2-Carboxyphenylamino)-1-deoxy-D-ribulose-5-phosphate carboxy-lyase(cyclizing) | H+ + 1-(2-carboxyphenylamino)-1-deoxyribulose 5-phosphate → H2O + CO2 + Indoleglycerol phosphate | cytosol | 4.1.1.48 | NVIE_RS02685 | -
(1S,2R)-1-C-(indol-3-yl)glycerol 3-phosphate D-glyceraldehyde-3-phosphate-lyase | Indoleglycerol phosphate ⇌ Glyceraldehyde3-phosphate + indol | cytosol | 4.1.2.8, 4.2.1.20 | trpA and trpB | -
L-serine hydro-lyase (adding indole; L-tryptophan-forming) | L-Serine + indol → H2O + L-Tryptophan | cytosol | 4.2.1.122, 4.2.1.20 | trpA and trpB | -
chorismate pyruvate-lyase (amino-accepting; anthranilate-forming) | NH3 + Chorismate → H2O + Pyruvate + H+ + Anthranilate | cytosol | 4.1.3.27 | NVIE_RS02320 and NVIE_RS02640 | -
Chorismate pyruvatemutase | Chorismate → Prephenate | cytosol | 5.4.99.5 | - | -
prephenate hydro-lyase (decarboxylating; phenylpyruvate-forming) | H+ + Prephenate → H2O + CO2 + Phenylpyruvate | cytosol | 4.2.1.51, 4.2.1.91 | pheA | -
Prephenate:NAD+ oxidoreductase(decarboxylating) | NAD + Prephenate → NADH + CO2 + p-hydroxyphenylpyruvate | cytosol | 1.3.1.12 | - | -
Shikimate:NADP+ 3-oxidoreductase | NADP + Shikimate ⇌ NADPH + H+ + 3-Dehydroshikimate | cytosol | 1.1.1.25, 1.1.1.282 | aroE | -
Phosphoenolpyruvate:D-erythrose-4-phosphate C-(1-carboxyvinyl)transferase (phosphate hydrolysing, 2-carboxy-2-oxoethyl-forming) | H2O + Phosphoenolpyruvate + D-Erythrose4-phosphate → Phosphate + DAHP | cytosol | 2.5.1.54, 4.1.2.15 | - | -
2-Dehydro-3-deoxy-D-arabino-heptonate 7-phosphate phosphate-lyase (cyclyzing) | DAHP → Phosphate + 5-Dehydroquinate | cytosol | 4.2.3.4 | NVIE_RS02865 | -
3-Dehydroquinate hydro-lyase | 5-Dehydroquinate → H2O + 3-Dehydroshikimate | cytosol | 4.2.1.10 | - | -

Genes: trpA, trpB, NVIE_RS02830, NVIE_RS02865, NVIE_RS02320, NVIE_RS02640, aroE, pheA, aroC, trpD, aroA, NVIE_RS02685